A KEGG organism pathway
Organism: Schaalia meyeri (Prokaryotes > Bacteria > Actinomycetota > Schaalia)
Genes are placed on KEGG's reference pathway by orthology. The organism may not use every step.

Reactions:
* Propanoyl-CoA => (S)-Methylmalonyl-CoA. ATP + Propanoyl-CoA + HCO3- <=> ADP + Orthophosphate + (S)-Methylmalonyl-CoA (R01859, EC 6.4.1.3). Catalysed by propionyl-CoA carboxylase beta subunit: ADJ76_03965; acetyl-CoA/propionyl-CoA/long-chain acyl-CoA carboxylase, biotin carboxylase, biotin carboxyl carrier protein: ADJ76_03960.
* Propanoyl phosphate <=> Propanoyl-CoA. Propanoyl-CoA + Orthophosphate <=> Propanoyl phosphate + CoA (R00921, EC 2.3.1.8). Catalysed by phosphate acetyltransferase: ADJ76_00800.
* 2-Oxobutanoate <=> Propanoyl-CoA. 2-Oxobutanoate + CoA <=> Propanoyl-CoA + Formate (R06987, EC 2.3.1.54). Catalysed by formate C-acetyltransferase: ADJ76_04245.
* Thiamin diphosphate + 2-Oxobutanoate => 2-(alpha-Hydroxypropyl)thiamine diphosphate. 2-Oxobutanoate + Thiamin diphosphate <=> 2-(alpha-Hydroxypropyl)thiamine diphosphate + CO2 (R10996, EC 1.2.4.4). Catalysed by 2-oxoisovalerate dehydrogenase E1 component: ADJ76_05905.
* 2-(alpha-Hydroxypropyl)thiamine diphosphate + Enzyme N6-(lipoyl)lysine <=> Enzyme N6-(S-propyldihydrolipoyl)lysine + Thiamin diphosphate (R10997, EC 1.2.4.4). Catalysed by 2-oxoisovalerate dehydrogenase E1 component: ADJ76_05905.
* Enzyme N6-(dihydrolipoyl)lysine => Enzyme N6-(lipoyl)lysine. Enzyme N6-(dihydrolipoyl)lysine + NAD+ <=> Enzyme N6-(lipoyl)lysine + NADH + H+ (R07618, EC 1.8.1.4). Catalysed by dihydrolipoyl dehydrogenase: ADJ76_03385, ADJ76_05910.
* Propanoate <=> Propanoyl phosphate. ATP + Propanoate <=> ADP + Propanoyl phosphate (R01353, EC 2.7.2.1). Catalysed by acetate kinase: ADJ76_00795.
* Acetyl-CoA => Malonyl-CoA. ATP + Acetyl-CoA + HCO3- <=> ADP + Orthophosphate + Malonyl-CoA (R00742, EC 6.4.1.2). Catalysed by acetyl-CoA/propionyl-CoA/long-chain acyl-CoA carboxylase, biotin carboxylase, biotin carboxyl carrier protein: ADJ76_03960.
* Succinate <=> Succinyl-CoA. ATP + Succinate + CoA <=> ADP + Orthophosphate + Succinyl-CoA (R00405, EC 6.2.1.5). Catalysed by succinyl-CoA synthetase alpha subunit: ADJ76_05760; succinyl-CoA synthetase beta subunit: ADJ76_05765.
* 2-Hydroxybutanoic acid <=> 2-Oxobutanoate. 2-Hydroxybutanoic acid + NAD+ <=> 2-Oxobutanoate + NADH + H+ (R01000, EC 1.1.1.27). Catalysed by L-lactate dehydrogenase: ADJ76_02005.

This pathway is Propanoate metabolism - Schaalia meyeri.
KEGG pathway amy00640
Class: Metabolism > Carbohydrate metabolism
